A KEGG organism pathway
Organism: Helicobacter ailurogastricus (Prokaryotes > Bacteria > Campylobacterota > Helicobacter)
Derived from the reference map by orthology, which does not show that the pathway is active here.

Reaction sequence 1 (genes listed for only part of it):
(1) 3-Phospho-D-glycerate => 3-Phosphonooxypyruvate. 3-Phospho-D-glycerate + NAD+ <=> 3-Phosphonooxypyruvate + NADH + H+ (R01513, EC 1.1.1.95). Catalysed by D-3-phosphoglycerate dehydrogenase / 2-oxoglutarate reductase: ASB7_08280.
(2) 3-Phosphonooxypyruvate => O-Phospho-L-serine. Reaction R04173. No gene is listed for this step.
(3) O-Phospho-L-serine => L-Serine. O-Phospho-L-serine + H2O <=> L-Serine + Orthophosphate (R00582, EC 3.1.3.3). Catalysed by phosphoserine phosphatase: ASB7_01230.

Reaction sequence 2 (genes listed for only part of it):
(1) Formaldehyde => Glycerone. Reaction R01440. No gene is listed for this step.
(2) Glycerone => Glycerone phosphate. Reaction R01011. No gene is listed for this step.
(3) Glycerone phosphate <=> D-Fructose 1,6-bisphosphate. D-Fructose 1,6-bisphosphate <=> Glycerone phosphate + D-Glyceraldehyde 3-phosphate (R01068, EC 4.1.2.13). Catalysed by fructose-bisphosphate aldolase, class II: fba (ASB7_12830).
(4) D-Fructose 1,6-bisphosphate => D-Fructose 6-phosphate. D-Fructose 1,6-bisphosphate + H2O <=> D-Fructose 6-phosphate + Orthophosphate (R00762, EC 3.1.3.11). Catalysed by fructose-1,6-bisphosphatase I: fbp (ASB7_01640).

Further reactions:
- Glycine => L-Serine. 5,10-Methylenetetrahydrofolate + Glycine + H2O <=> Tetrahydrofolate + L-Serine (R00945, EC 2.1.2.1). Catalysed by glycine hydroxymethyltransferase: glyA (ASB7_00070).
- 2-Phospho-D-glycerate <=> Phosphoenolpyruvate. 2-Phospho-D-glycerate <=> Phosphoenolpyruvate + H2O (R00658, EC 4.2.1.11). Catalysed by enolase 1/2/3: eno (ASB7_12400).
- Phosphoenolpyruvate => Oxaloacetate. Orthophosphate + Oxaloacetate <=> H2O + Phosphoenolpyruvate + CO2 (R00345, EC 4.1.1.31). Catalysed by phosphoenolpyruvate carboxylase: ppc (ASB7_02320).
- Acetate <=> Acetyl phosphate. ATP + Acetate <=> ADP + Acetyl phosphate (R00315, EC 2.7.2.1). Catalysed by acetate kinase: ackA (ASB7_12440).
- Acetyl phosphate <=> Acetyl-CoA. Acetyl-CoA + Orthophosphate <=> CoA + Acetyl phosphate (R00230, EC 2.3.1.8). Catalysed by phosphate acetyltransferase: ASB7_12420.
- L-Serine => 5,10-Methylenetetrahydromethanopterin. L-Serine + 5,6,7,8-Tetrahydromethanopterin <=> 5,10-Methylenetetrahydromethanopterin + Glycine + H2O (R09099, EC 2.1.2.1). Catalysed by glycine hydroxymethyltransferase: glyA.
- 2-Phospho-D-glycerate <=> 3-Phospho-D-glycerate (R01518, EC 5.4.2.12). Catalysed by 2,3-bisphosphoglycerate-independent phosphoglycerate mutase: gpmI (ASB7_01590).
- Formate => CO2. Formate + NAD+ <=> H+ + CO2 + NADH (R00519, EC 1.17.1.9). Catalysed by formate dehydrogenase major subunit: fdhA (ASB7_05880); formate dehydrogenase iron-sulfur subunit: fdhB (ASB7_05870); formate dehydrogenase subunit gamma: fdhC (ASB7_05860).
- Acetyl-CoA => Pyruvate. 2 Reduced ferredoxin + Acetyl-CoA + CO2 + 2 H+ <=> 2 Oxidized ferredoxin + Pyruvate + CoA (R01196, EC 1.2.7.1). Catalysed by pyruvate ferredoxin oxidoreductase alpha subunit: porA (ASB7_01070); pyruvate ferredoxin oxidoreductase beta subunit: ASB7_01050, ASB7_01060; pyruvate ferredoxin oxidoreductase delta subunit: porD (ASB7_01080); pyruvate ferredoxin oxidoreductase gamma subunit: ASB7_01090.
- Pyruvate => Phosphoenolpyruvate. ATP + Pyruvate + H2O <=> AMP + Phosphoenolpyruvate + Orthophosphate (R00199, EC 2.7.9.2). Catalysed by pyruvate, water dikinase: ASB7_10450.

Compounds on the reference map, across all species:
CO2; Pyruvate; Acetyl-CoA; Acetate; Oxaloacetate; Glycine; Glyoxylate; Formate; L-Serine; Formaldehyde; Phosphoenolpyruvate; L-Tyrosine; D-Fructose 6-phosphate; Tetrahydrofolate; Glycerone phosphate; D-Glyceraldehyde 3-phosphate; Methanol; 5,10-Methylenetetrahydrofolate; (S)-Malate; Hydroxypyruvate; Glycerone; 3-Phospho-D-glycerate; D-Ribulose 5-phosphate; Methylamine; Acetyl phosphate; D-Xylulose 5-phosphate; CO; D-Glycerate; 2-Oxoadipate; D-Fructose 1,6-bisphosphate; Tyramine; Dimethylamine; Trimethylamine; Sulfoacetaldehyde; 2-Phospho-D-glycerate; Methanofuran; Coenzyme F420; Formylmethanofuran; O-Phospho-L-serine; S-Formylglutathione; N-Methyl-L-glutamate; Reduced coenzyme F420; Trimethylamine N-oxide; 5,6,7,8-Tetrahydromethanopterin; 5-Formyl-5,6,7,8-tetrahydromethanopterin; Methane; 3-Phosphonooxypyruvate; Coenzyme M; 2-(Methylthio)ethanesulfonate; 5,10-Methenyltetrahydromethanopterin; L-Malyl-CoA; 5,10-Methylenetetrahydromethanopterin; 5-Methyl-5,6,7,8-tetrahydromethanopterin; Coenzyme B; 5-Amino-6-(1-D-ribitylamino)uracil; Coenzyme M 7-mercaptoheptanoylthreonine-phosphate heterodisulfide; 3-Sulfopyruvate; D-arabino-Hex-3-ulose 6-phosphate; (2R)-O-Phospho-3-sulfolactate; (2R)-3-Sulfolactate; S-(Hydroxymethyl)glutathione; (R)-(Homo)2-citrate; 2-Oxopimelate; 2-Oxosuberate; 7-Oxoheptanoic acid; 7-Mercaptoheptanoic acid; 7-Mercaptoheptanoylthreonine; (-)-threo-Iso(homo)2-citrate; (R)-(Homo)3-citrate; (-)-threo-Iso(homo)3-citrate; 5-Methyl-H4SPT; Tetrahydrosarcinapterin; Coenzyme F420-3; Coenzyme F420-1; Coenzyme F420-0; 7,8-Didemethyl-8-hydroxy-5-deazariboflavin; (2S)-Lactyl-2-diphospho-5'-guanosine; (2S)-2-Phospholactate; cis-(Homo)2-aconitate; cis-(Homo)3-aconitate; gamma-Glutamyltyramine; (5-Formylfuran-3-yl)methyl phosphate; [5-(Aminomethyl)furan-3-yl]methyl phosphate; [5-(Aminomethyl)furan-3-yl]methyl diphosphate; (4-{4-[2-(gamma-L-Glutamylamino)ethyl]phenoxymethyl}furan-2-yl)methanamine; 5-Amino-5-(4-hydroxybenzyl)-6-(D-ribitylimino)-5,6-dihydrouracil; Dehydro coenzyme F420-0; Enolpyruvoyl-2-diphospho-5'-guanosine

The pathway described above: Methane metabolism - Helicobacter ailurogastricus
KEGG pathway hail00680
Class: Metabolism > Energy metabolism

Methane is metabolized principally by methanotrophs and methanogens in the global carbon cycle. Methanotrophs consume methane as the only source of carbon, while methanogens produce methane as a metabolic byproduct. Methylotrophs, which are microorganisms that can obtain energy for growth by oxidizing one-carbon compounds, such as methanol and methane, are situated between methanotrophs and methanogens. Methanogens can obtain energy for growth by converting a limited number of substrates to methane under anaerobic conditions. Three types of methanogenic pathways are known: CO2 to methane, methanol to methane, and acetate to methane. Methanogens use 2-mercaptoethanesulfonate (CoM; coenzyme M) as the terminal methyl carrier in methanogenesis and have four enzymes for CoM biosynthesis. Coenzyme B-Coenzyme M heterodisulfide reductase (Hdr), requiring for the final reaction steps of methanogenic pathway, is divided into two types: cytoplasmic HdrABC in most methanogens and membrane-bound HdrED in Methanosarcina species. In methanotrophs and methyltrophs methane is oxidized to form formaldehyde, which is at the diverging point for further oxidation to CO2 for energy source and assimilation for biosynthesis. There are three pathways that convert formaldehyde to C2 or C3 compounds: serine pathway, ribulose monophosphate pathway, and xylulose monophosphate pathway. The first two pathways are found in prokaryotes and the third is found in yeast. As a special case of methylotrophs, various amines can be used as carbon sources in trimethylamine metabolism.

Related pathways:
- Glycolysis / Gluconeogenesis; Pentose phosphate pathway; Glycine, serine and threonine metabolism; Lysine biosynthesis; Glyoxylate and dicarboxylate metabolism; Other carbon fixation pathways; Riboflavin metabolism; Folate biosynthesis; Nitrogen metabolism; Sulfur metabolism
